Biosynthesis of unsaturated fatty acids in Aeromonas cavernicola
Subsystem of Aeromonadaceae.ensembl (danielriosgarza/NutritionOrNature), a genome-scale metabolic model of Aeromonas cavernicola. It holds 10 reactions and 1 gene.
The model file names no subsystems; reactions are grouped by the subsystem or pathway that their identifiers have in BiGG, VMH, KEGG or MetaCyc, so a group may be only a fragment of its pathway.

reaction | equation | compartment | EC | gene rule | PMID
rxn11726_c: rxn11726 | (7Z,10Z,13Z,16Z)-Docosatetraenoyl-CoA + H2O <-> Adrenic acid + CoA + 2 H+ | cytosol | 3.1.2.- | 1006623.3.peg.2306 | -
rxn11723_c: rxn11723 | H2O + Nervonoyl-CoA <-> CoA + 2 H+ + Nervonic acid | cytosol | 3.1.2.- | 1006623.3.peg.2306 | -
rxn11724_c: rxn11724 | (7Z,10Z,13Z,16Z,19Z)-Docosapentaenoyl-CoA + H2O <-> CoA + 2 H+ + Docosapentaenoic acid | cytosol | 3.1.2.- | 1006623.3.peg.2306 | -
rxn11721_c: rxn11721 | H2O + Icosenoyl-CoA <-> Icosenoic acid + 2 H+ + CoA | cytosol | 3.1.2.- | 1006623.3.peg.2306 | -
rxn11719_c: rxn11719 | H2O + Behenoyl-CoA <-> CoA + Docosanoate + H+ | cytosol | 3.1.2.- | 1006623.3.peg.2306 | -
rxn11722_c: rxn11722 | Docosenoyl-CoA + H2O <-> CoA + 2 H+ + Erucic acid | cytosol | 3.1.2.- | 1006623.3.peg.2306 | -
rxn11801_c: rxn11801 | H2O + (13Z,16Z)-Docosadi-13,16-enoyl-CoA <-> CoA + 13,16-Docosadienoic acid + 2 H+ | cytosol | 3.1.2.- | 1006623.3.peg.2306 | -
rxn11727_c: rxn11727 | H2O + (11Z,14Z,17Z)-Icosatrienoyl-CoA <-> ETA + 2 H+ + CoA | cytosol | 3.1.2.- | 1006623.3.peg.2306 | -
rxn11720_c: rxn11720 | Lignoceroyl-CoA + H2O <-> CoA + 2 H+ + tetracosanoate | cytosol | 3.1.2.- | 1006623.3.peg.2306 | -
rxn11725_c: rxn11725 | (11Z,14Z)-Icosadienoyl-CoA + H2O <-> CoA + 2 H+ + Icosadienoic acid | cytosol | 3.1.2.- | 1006623.3.peg.2306 | -